AMP biosynthesis via salvage pathway in Macrococcus bovicus

Class: Purine metabolism. Proteins placed by automatic annotation (unreviewed entries).

Sub-pathway: AMP from ADP
Step 1 of 1: adenylate kinase (EC 2.7.4.3). Genes: adk (ERX55_05900, A0A4R6C0K7)
  AMP + ATP = 2 ADP [RHEA:12973]

Sub-pathway: AMP from adenine
Step 1 of 1: adenine phosphoribosyltransferase (EC 2.4.2.7). Genes: apt (ERX55_01715, A0A4V3BFY0)
  AMP + diphosphate = 5-phospho-alpha-D-ribose 1-diphosphate + adenine [RHEA:16609]
